MapMan bin: Vesicle trafficking > Golgi-ER retrograde trafficking > vesicle tethering > DSL1 tethering complex > component MIP3
Species: Solanum lycopersicum
Database: MapMan bin assignment (PLAZA 5.0)
Identifier: 22.2.3.2.4
Parent bin: Vesicle trafficking > Golgi-ER retrograde trafficking > vesicle tethering > DSL1 tethering complex

Genes assigned to this bin (1):
- LOC101252958 (sec1 family domain-containing protein MIP3)
